Galactose metabolism in Marinomonas rhizomae

Class: Carbohydrate metabolism. Proteins placed by automatic annotation (unreviewed entries).

Member: UDP-glucose 4-epimerase (EC 5.1.3.2). Genes: DFP80_107240 (A0A366J895)
  UDP-alpha-D-glucose = UDP-alpha-D-galactose [RHEA:22168]
